Menaquinone biosynthesis in Crateriforma conspicua

Class: Quinol/quinone metabolism. Proteins placed by automatic annotation (unreviewed entries).

Sub-pathway: menaquinol from 1,4-dihydroxy-2-naphthoate
Step 2 of 2: demethylmenaquinone methyltransferase (EC 2.1.1.163). Genes: ubiE_2 (Pan14r_28090, A0A5C5Y6W5)
  a 2-demethylmenaquinol + S-adenosyl-L-methionine = a menaquinol + S-adenosyl-L-homocysteine + H(+) [RHEA:42640]

Not placed at a step:
Member: aminodeoxyfutalosine synthase (EC 2.5.1.120). Genes: mqnE_2 (Pan14r_28130, A0A5C5Y4E0)
  3-[(1-carboxyvinyl)-oxy]benzoate + S-adenosyl-L-methionine + H2O = 6-amino-6-deoxyfutalosine + hydrogencarbonate + L-methionine + H(+) [RHEA:33075]
Member: cyclic dehypoxanthinyl futalosine synthase (EC 1.21.98.1). Genes: mqnE_1 (Pan14r_25020, A0A5C5Y6F4)
  dehypoxanthine futalosine + S-adenosyl-L-methionine = cyclic dehypoxanthinylfutalosinate + 5'-deoxyadenosine + L-methionine + H(+) [RHEA:33083]
Member: 5,8-dihydroxy-2-naphthoate synthase (EC 4.1.99.29). Genes: mqnD (Pan14r_42700, A0A5C5YAT9)
  cyclic dehypoxanthinylfutalosinate = 1,4-dihydroxy-6-naphthoate + dihydroxyacetone [RHEA:33087]
Member: chorismate dehydratase (EC 4.2.1.151). Genes: mqnA (Pan14r_25030, A0A5C5YA60)
  chorismate = 3-[(1-carboxyvinyl)-oxy]benzoate + H2O [RHEA:40051]
